Pyridoxal 5'-phosphate salvage in Acetobacter vaccinii

Class: Cofactor metabolism. Proteins placed by automatic annotation (unreviewed entries).

Sub-pathway: pyridoxal 5'-phosphate from pyridoxine 5'-phosphate
Step 1 of 1: pyridoxal 5'-phosphate synthase (EC 1.4.3.5). Genes: pdxH (FLP30_12100, A0A5C1YRT3)
  pyridoxine 5'-phosphate + O2 = pyridoxal 5'-phosphate + H2O2 [RHEA:15149]
  pyridoxamine 5'-phosphate + O2 + H2O = pyridoxal 5'-phosphate + H2O2 + NH4(+) [RHEA:15817]
